# Secondary metabolism > phenolics > flavonoid biosynthesis > dihydroflavonols > flavonoid 3'-hydroxylase

Organism: Punica granatum
Source: MapMan bin assignment (PLAZA 5.0)

Genes assigned to this bin (1):
- PGR083G2835

Identifier: 9.2.2.5.1
Parent bin: Secondary metabolism > phenolics > flavonoid biosynthesis > dihydroflavonols
